Chorismate biosynthesis in Paraburkholderia phenazinium

Class: Metabolic intermediate biosynthesis. Proteins placed by automatic annotation (unreviewed entries).

Sub-pathway: chorismate from D-erythrose 4-phosphate and phosphoenolpyruvate
Step 1 of 7: 3-deoxy-7-phosphoheptulonate synthase (EC 2.5.1.54). Genes: SAMN05444165_2470 (A0A1N6ITG5), SAMN05444165_7461 (A0A1N6LHZ3)
  D-erythrose 4-phosphate + phosphoenolpyruvate + H2O = 7-phospho-2-dehydro-3-deoxy-D-arabino-heptonate + phosphate [RHEA:14717]
Step 2 of 7: 3-dehydroquinate synthase (EC 4.2.3.4). Genes: aroB (SAMN05444165_6684, A0A1N6L8K8)
  7-phospho-2-dehydro-3-deoxy-D-arabino-heptonate = 3-dehydroquinate + phosphate [RHEA:21968]
Step 3 of 7: 3-dehydroquinate dehydratase (EC 4.2.1.10). Genes: aroQ (SAMN05444165_1333, A0A1N6HEV9), aroQ (SAMN05444165_7585, A0A1N6LII1)
  3-dehydroquinate = 3-dehydroshikimate + H2O [RHEA:21096]
Step 4 of 7: shikimate dehydrogenase (NADP(+)) (EC 1.1.1.25). Genes: aroE (SAMN05444165_1334, A0A1N6HFK3), aroE (SAMN05444165_7579, A0A1N6LIH2)
  shikimate + NADP(+) = 3-dehydroshikimate + NADPH + H(+) [RHEA:17737]
Step 5 of 7: shikimate kinase (EC 2.7.1.71). Genes: aroK (SAMN05444165_6683, A0A1N6L8H5)
  shikimate + ATP = 3-phosphoshikimate + ADP + H(+) [RHEA:13121]
Step 6 of 7: 3-phosphoshikimate 1-carboxyvinyltransferase (EC 2.5.1.19). Genes: aroA (SAMN05444165_5420, A0A1N6KZU6)
  3-phosphoshikimate + phosphoenolpyruvate = 5-O-(1-carboxyvinyl)-3-phosphoshikimate + phosphate [RHEA:21256]
Step 7 of 7: chorismate synthase (EC 4.2.3.5). Genes: aroC (SAMN05444165_5124, A0A1N6KX87)
  5-O-(1-carboxyvinyl)-3-phosphoshikimate = chorismate + phosphate [RHEA:21020]
